Carbohydrate-active enzymes of one genome, by CAZy family (locus or protein name [GenBank protein]).
Glycoside Hydrolases (GH) in 37 proteins; GlycosylTransferases (GT) in 35 proteins; Polysaccharide Lyases (PL) in 11 proteins; Carbohydrate Esterases (CE) in 3 proteins; Auxiliary Activitys (AA) in 1 proteins; Carbohydrate-Binding Modules (CBM) in 16 proteins

GH1 (2): BCV09_21805 [XNH48065.1]; BCV09_20540 [XNH47825.1]
GH2 (1): BCV09_02930 [XNH46566.1]
GH3 (1): BCV09_12150 (NagZ) [XNH45503.1]
GH9 (1): BCV09_02455 [XNH46474.1]
GH13 (5): BCV09_03210 (TreC) [XNH46619.1]; BCV09_19485 [XNH47622.1]; BCV09_15010 [XNH46014.1]; BCV09_19095 [XNH47547.1]; BCV09_20235 [XNH47765.1]
GH18+CBM5 (1): BCV09_21625 [XNH48031.1]
GH18+CBM5+CBM73 (1): BCV09_07545 [XNH47435.1]
GH20 (2): BCV09_02445 [XNH46472.1]; BCV09_11050 [XNH45317.1]
GH23 (4): BCV09_12120 (SltY) [XNH45497.1]; BCV09_12090 [XNH45491.1]; BCV09_01745 (MltC) [XNH46349.1]; BCV09_11550 (MltF) [XNH45393.1]
GH23+CBM50+CBM50+CBM50 (1): BCV09_03435 [XNH46663.1]
GH32 (1): BCV09_22125 [XNH48129.1]
GH36 (1): BCV09_02895 [XNH46559.1]
GH38 (1): BCV09_18170 (MngB) [XNH48765.1]
GH73 (1): BCV09_10835 (FlgJ) [XNH45276.1]
GH77 (1): BCV09_20130 (MalQ) [XNH47747.1]
GH94 (2): BCV09_21815 [XNH48067.1]; BCV09_02440 [XNH46471.1]
GH102 (1): BCV09_11465 (MltA) [XNH45379.1]
GH103 (1): BCV09_04000 [XNH46774.1]
GH116 (1): BCV09_21825 [XNH48069.1]
GHnc (2): BCV09_06740 [XNH47283.1]; BCV09_02210 [XNH46427.1]
GT1 (1): BCV09_12845 [XNH45636.1]
GT2 (12): BCV09_13815 [XNH45797.1]; BCV09_08795 [XNH44898.1]; BCV09_07025 [XNH47340.1]; BCV09_10975 [XNH45302.1]; BCV09_13960 [XNH45825.1]; BCV09_05185 [XNH46991.1]; BCV09_07730 [XNH44695.1]; BCV09_07735 [XNH44696.1]; BCV09_02870 [XNH46554.1]; BCV09_20375 [XNH47792.1]; BCV09_14085 [XNH45850.1]; BCV09_10075 [XNH45138.1]
GT4 (5): BCV09_07020 [XNH47339.1]; BCV09_06995 [XNH47334.1]; BCV09_13835 [XNH45801.1]; BCV09_10080 [XNH45139.1]; BCV09_14080 [XNH45849.1]
GT5 (1): BCV09_04910 (GlgA) [XNH46941.1]
GT9 (1): BCV09_14105 [XNH45854.1]
GT19 (1): BCV09_03390 (LpxB) [XNH46654.1]
GT25 (2): BCV09_14115 [XNH45856.1]; BCV09_14035 [XNH45840.1]
GT28 (1): BCV09_12520 (MurG) [XNH45576.1]
GT30 (1): BCV09_14095 (WaaA) [XNH45852.1]
GT35 (1): BCV09_20135 [XNH47748.1]
GT51 (2): BCV09_00885 [XNH46206.1]; BCV09_02390 (MrcB) [XNH46461.1]
GT119 (2): BCV09_11310 (RodA) [XNH45349.1]; BCV09_12525 (FtsW) [XNH45577.1]
GT121 (2): BCV09_14030 [XNH45839.1]; BCV09_07000 [XNH47335.1]
GT122 (1): BCV09_13830 [XNH45800.1]
GTnc (2): BCV09_07010 [XNH47337.1]; BCV09_17590 [XNH48663.1]
PL6 (1): BCV09_06040 [XNH47152.1]
PL7 (4): BCV09_18195 [XNH48769.1]; BCV09_16910 [XNH48531.1]; BCV09_05985 [XNH47141.1]; BCV09_11610 [XNH45404.1]
PL7+PL7 (1): BCV09_05965 [XNH47137.1]
PL15 (1): BCV09_05950 [XNH47135.1]
PL17 (3): BCV09_19760 [XNH47677.1]; BCV09_05890 [XNH47123.1]; BCV09_05885 [XNH47122.1]
CE4 (1): BCV09_21970 (PuuE) [XNH48098.1]
CE9 (1): BCV09_03775 (NagA) [XNH46730.1]
CE11 (1): BCV09_12495 (LpxC) [XNH45571.1]
AA10+CBM5 (1): BCV09_07935 [XNH44733.1]
CBM4+GH9 (1): BCV09_18610 [XNH48843.1]
CBM5+GH18+CBM5 (1): BCV09_18495 [XNH48825.1]
CBM5+GH19 (1): BCV09_11710 [XNH45423.1]
CBM32+PL7 (1): BCV09_05970 [XNH47138.1]
CBM41+CBM48+GH13 (1): BCV09_20240 (PulA) [XNH48940.1]
CBM48+GH13 (2): BCV09_20255 (GlgX) [XNH47768.1]; BCV09_20125 (GlgB) [XNH47746.1]
CBM50 (2): BCV09_02085 (NlpD) [XNH46414.1]; BCV09_14750 [XNH45963.1]
CBM50+CBM50+CBM50 (1): BCV09_13540 [XNH45761.1]

Name of this entry: Vibrio cyclitrophicus 10N.286.54.C7.